L-lysine biosynthesis via DAP pathway in Halostagnicola larsenii XH-48

Class: Amino-acid biosynthesis. Proteins placed by automatic annotation (unreviewed entries).

Sub-pathway: (S)-tetrahydrodipicolinate from L-aspartate
Step 1 of 4: aspartate kinase (EC 2.7.2.4). Genes: HALLA_19280 (W0JPT6)
  L-aspartate + ATP = 4-phospho-L-aspartate + ADP [RHEA:23776]
Step 3 of 4: 4-hydroxy-tetrahydrodipicolinate synthase (EC 4.3.3.7). Genes: dapA (HALLA_08565, W0JPK3)
  L-aspartate 4-semialdehyde + pyruvate = (2S,4S)-4-hydroxy-2,3,4,5-tetrahydrodipicolinate + H2O + H(+) [RHEA:34171]
Step 4 of 4: 4-hydroxy-tetrahydrodipicolinate reductase (EC 1.17.1.8). Genes: dapB (HALLA_08560, W0JNN7)
  (S)-2,3,4,5-tetrahydrodipicolinate + NADP(+) + H2O = (2S,4S)-4-hydroxy-2,3,4,5-tetrahydrodipicolinate + NADPH + H(+) [RHEA:35331]
  (S)-2,3,4,5-tetrahydrodipicolinate + NAD(+) + H2O = (2S,4S)-4-hydroxy-2,3,4,5-tetrahydrodipicolinate + NADH + H(+) [RHEA:35323]

Sub-pathway: L-lysine from DL-2,6-diaminopimelate
Step 1 of 1: diaminopimelate decarboxylase (EC 4.1.1.20). Genes: lysA (HALLA_08540, W0JPJ8)
  meso-2,6-diaminopimelate + H(+) = L-lysine + CO2 [RHEA:15101]
